AGORA2 Bacteroides neonati MS4, a genome-scale metabolic model of Bacteroides neonati MS4: subsystems with one or two reactions

Aminobenzoate degradation
- 4-nitrophenyl phosphate(2-) + H2O => H+ + phosphate + 4-Hydroxynitrobenzene, p-Nitrophenol in the cytosol. 4-Nitrophenyl phosphate phosphohydrolase (EC 3.1.3.1, 3.1.3.2, 3.1.3.41), encoded by TY03_RS06590 or TY03_RS05695 or TY03_RS12925.
- Benzamide + H2O => benzoate + Ammonium in the cytosol. Acylamide aminohydrolase (EC 3.5.1.4), encoded by TY03_RS09455.

Glutathione metabolism
- L-cysteinylglycine + H2O => L-cysteine + Glycine in the cytosol. Alanyl Aminopeptidase (Cys-Gly) (EC 3.4.11.1, 3.4.11.2, 3.4.11.23, 3.4.13.-, 3.4.13.18), encoded by (TY03_RS12095 or TY03_RS02030) or (TY03_RS07835 or TY03_RS19390).

Beta-alanine metabolism
- L-aspartate + H+ => beta-alanine + CO2 in the cytosol. Aspartate 1-Decarboxylase (EC 4.1.1.11, 4.1.1.15), encoded by TY03_RS14825.

Butanoate metabolism
- ATP + Butyrate <=> ADP + Butanoyl phosphate in the cytosol. Butyrate kinase, reversible (EC 2.7.2.7), encoded by TY03_RS01465.

Methane metabolism
- CoM-S-S-CoB + Dihydromethanophenazine <=> Coenzyme B + Coenzyme M + Methanophenazine in the cytosol. Coenzyme B:coenzyme M:methanophenazine oxidoreductase (EC 1.8.98.1), encoded by TY03_RS03425 or TY03_RS03430 or TY03_RS03420.

Nucleotide sugar metabolism
- dTTP + D-Glucose 1-phosphate + H+ => dTDP-glucose(2-) + Diphosphate in the cytosol. Glucose-1-Phosphate Thymidylyltransferase (EC 2.7.7.24), encoded by TY03_RS14635.
- dTDP-glucose(2-) => dTDP-4-dehydro-6-deoxy-alpha-D-glucose(2-) + H2O in the cytosol. DTDPglucose 4, 6-Dehydratase (EC 4.2.1.46), encoded by TY03_RS18715 or TY03_RS14640.

tRNA Charging
- L-Glutamyl-tRNA(Glu) + H+ + NADPH => L-Glutamate 1-semialdehyde + NADP+ + tRNA (Glu) in the cytosol. glutamyl-tRNA reductase (EC 1.2.1.70), encoded by TY03_RS03870.
- ATP + L-glutamate + tRNA (Glu) => AMP + L-Glutamyl-tRNA(Glu) + Diphosphate in the cytosol. Glutamyl-tRNA synthetase (EC 6.1.1.17), encoded by TY03_RS01795.

Tetrahydrobiopterin metabolism
- GTP + H2O => 7,8-dihydroneopterin 3-triphosphate(4-) + Formate + H+ in the cytosol. GTP Cyclohydrolase I (EC 3.5.4.16), encoded by TY03_RS20630.

Miscellaneous
- CO2 + H2O <=> H+ + Bicarbonate in the cytosol. Carboxylic Acid Dissociation (EC 4.2.1.1), encoded by TY03_RS17355.

Drug metabolism
- ATP [cytosol] + H2O [cytosol] + potassium [periplasm] => ADP [cytosol] + H+ [periplasm] + potassium [cytosol] + phosphate [cytosol]. H+/K+ Gastric/Non-Gastric P-ATPase And ABC ATPase, periplasmatic (EC 3.6.3.10, 3.6.3.12), no gene assigned.

Biosynthesis of siderophore group nonribosomal peptides
- H2O + Isochorismate => 2,3-Dihydro-2,3-dihydroxybenzoate + Pyruvate in the cytosol. isochorismatase (EC 3.3.2.1), encoded by TY03_RS12505.

Squalene and cholesterol synthesis
- Isopentenyl diphosphate <=> Dimethylallyl diphosphate in the cytosol. Isopentenyl-Diphosphate D-Isomerase (EC 5.3.3.2), encoded by TY03_RS13905 or TY03_RS07260.

Glyoxylate and dicarboxylate metabolism
- H+ + (S)-lactaldehyde + NADH <=> (S)-propane-1,2-diol + NAD+ in the cytosol. lacaldehyde reductase (S-propane-1,2-diol forming) (EC 1.1.1.77), encoded by TY03_RS13135.
- 2-phosphonatoglycolate(3-) + H2O => glycolate + phosphate in the cytosol. Phosphoglycolate Phosphatase (EC 3.1.3.18), encoded by TY03_RS07280 or TY03_RS14860.

Nitrogen metabolism
- Menaquinol 8 [cytosol] + 2 Nitric oxide [periplasm] <=> H2O [periplasm] + Menaquinone 8 [cytosol] + Nitrous oxide [periplasm]. Nitrous-oxide:(acceptor) oxidoreductase (NO-forming), periplasmatic, no gene assigned.

Oxidative phosphorylation
- H2O + Diphosphate => H+ + 2 phosphate in the cytosol. Inorganic Diphosphatase (EC 3.6.1.1), no gene assigned.
- H2O + triphosphate(5-) => H+ + phosphate + Diphosphate in the cytosol. Inorganic Triphosphatase (EC 3.6.1.25), no gene assigned.

Others
- NADP+ + Protein dithiol <=> H+ + NADPH + Protein disulfide in the cytosol. NADPH protein-disulfide oxidoreductase, encoded by TY03_RS05510.
- H2O + Peptide-L-methionine + Oxidized thioredoxin <=> Peptide-L-methionine (R)-S-oxide + Reduced thioredoxin in the cytosol. Peptide-methionine thioredoxin-disulfide S-oxidoreductase, encoded by TY03_RS17595.